EMBL GEMs Demetria terragena DSM 11295: Amino acids and related molecules
Organism: Demetria terragena DSM 11295
4 reactions and 3 genes.
The model file names no subsystems; reactions are grouped by the subsystem or pathway that their identifiers have in BiGG, VMH, KEGG or MetaCyc, so a group may be only a fragment of its pathway.

1. Dihydroxy acid dehydratase  2 3 dihydroxy 3 methylpentanoate (DHAD3)
   (R)-2,3-Dihydroxy-3-methylpentanoate => H2O + R 2 Oxo 3 methylpentanoate  (cytosol)
   Genes: WP_018155180.1

2. Isoleucine dehydrogenase (ILEDHr), EC 1.4.1.20, 1.4.1.9
   H2O + L-Isoleucine + NAD+ <=> H+ + NADH + Ammonium + R 2 Oxo 3 methylpentanoate  (cytosol)

3. Gamma glutamyltransferase (GGTAe2), EC 3.4.19, 3.4.19.13
   Reduced glutathione + H2O <=> Cys-Gly + L-Glutamate  (extracellular space)
   Genes: WP_018157493.1

4. Imidazolonepropionase (IZPN_1), EC 3.5.2, 3.5.2.7
   H2O + 4-Imidazolone-5-propanoate => N-Formimidoyl-L-glutamate  (cytosol)
   Genes: WP_018157786.1

Genes: WP_018155180.1, WP_018157493.1, WP_018157786.1